One subsystem of ecModel_batch (Yeast-Species-GEMs, ec_Zygosaccharomyces_rouxii_GEM), a genome-scale metabolic model of Zygosaccharomyces rouxii: 132 reactions and 14 genes.

1. acetyl-CoA C-acyltransferase (palmitoyl-CoA), EC 2.3.1.16
   3-oxooctadecanoyl-CoA + CoA -> acetyl-CoA + palmitoyl-CoA  (peroxisome)
   Genes: C5DSG5_ZYGRC

2. acyl-CoA oxidase (hexadecanoyl-CoA), EC 1.3.3.6
   oxygen + palmitoyl-CoA -> hexadec-2-enoyl-CoA + hydrogen peroxide  (peroxisome)
   Genes: C5E4S2_ZYGRC

3. fatty-acid--CoA ligase (hexadecanoate) (reversible), EC 6.2.1.3
   AMP + diphosphate + palmitoyl-CoA -> ATP + CoA + palmitate  (peroxisome)
   Genes: C5DWJ0_ZYGRC

4. fatty-acid--CoA ligase (hexadecanoate), EC 6.2.1.3
   ATP + CoA + palmitate -> AMP + diphosphate + palmitoyl-CoA  (peroxisome)
   Genes: C5DWJ0_ZYGRC

5. acetyl-CoA C-acyltransferase (tetracosanoyl-CoA), EC 2.3.1.16
   3-oxohexacosanoyl-CoA + CoA -> acetyl-CoA + tetracosanoyl-CoA  (peroxisome)
   Genes: C5DSG5_ZYGRC

6. acyl-CoA oxidase (tetracosanoyl-CoA), EC 1.3.3.6
   oxygen + tetracosanoyl-CoA -> hydrogen peroxide + trans-tetracos-2-enoyl-CoA  (peroxisome)
   Genes: C5E4S2_ZYGRC

7. acetyl-CoA C-acyltransferase (myristoyl-CoA), EC 2.3.1.16
   3-oxopalmitoyl-CoA + CoA -> acetyl-CoA + myristoyl-CoA  (peroxisome)
   Genes: C5DSG5_ZYGRC

8. acyl-CoA oxidase (tetradecanoyl-CoA), EC 1.3.3.6
   myristoyl-CoA + oxygen -> hydrogen peroxide + trans-tetradec-2-enoyl-CoA  (peroxisome)
   Genes: C5E4S2_ZYGRC

9. fatty-acid--CoA ligase (tetradecanoate) (reversible), EC 6.2.1.3
   AMP + diphosphate + myristoyl-CoA -> ATP + CoA + myristate  (peroxisome)
   Genes: C5DWJ0_ZYGRC

10. fatty-acid--CoA ligase (tetradecanoate), EC 6.2.1.3
   ATP + CoA + myristate -> AMP + diphosphate + myristoyl-CoA  (peroxisome)
   Genes: C5DWJ0_ZYGRC

11. acetyl-CoA C-acyltransferase (lauroyl-CoA), EC 2.3.1.16
   3-oxotetradecanoyl-CoA + CoA -> acetyl-CoA + lauroyl-CoA  (peroxisome)
   Genes: C5DSG5_ZYGRC

12. acyl-CoA oxidase (dodecanoyl-CoA), EC 1.3.3.6
   lauroyl-CoA + oxygen -> hydrogen peroxide + trans-dodec-2-enoyl-CoA  (peroxisome)
   Genes: C5E4S2_ZYGRC

13. fatty-acid--CoA ligase (dodecanoate) (reversible), EC 6.2.1.3
   AMP + diphosphate + lauroyl-CoA -> ATP + CoA + laurate  (peroxisome)
   Genes: C5DWJ0_ZYGRC

14. fatty-acid--CoA ligase (dodecanoate), EC 6.2.1.3
   ATP + CoA + laurate -> AMP + diphosphate + lauroyl-CoA  (peroxisome)
   Genes: C5DWJ0_ZYGRC

15. acetyl-CoA C-acyltransferase (octanoyl-CoA), EC 2.3.1.16
   3-oxodecanoyl-CoA + CoA -> acetyl-CoA + octanoyl-CoA  (peroxisome)
   Genes: C5DSG5_ZYGRC

16. acyl-CoA oxidase (octanoyl-CoA), EC 1.3.3.6
   octanoyl-CoA + oxygen -> hydrogen peroxide + trans-oct-2-enoyl-CoA  (peroxisome)
   Genes: C5E4S2_ZYGRC

17. fatty-acid--CoA ligase (octanoate) (reversible), EC 6.2.1.3
   AMP + diphosphate + octanoyl-CoA -> ATP + CoA + octanoate  (peroxisome)
   Genes: C5DWJ0_ZYGRC

18. fatty-acid--CoA ligase (octanoate), EC 6.2.1.3
   ATP + CoA + octanoate -> AMP + diphosphate + octanoyl-CoA  (peroxisome)
   Genes: C5DWJ0_ZYGRC

19. acetyl-CoA C-acyltransferase (decanoyl-CoA), EC 2.3.1.16
   3-oxolauroyl-CoA + CoA -> acetyl-CoA + decanoyl-CoA  (peroxisome)
   Genes: C5DSG5_ZYGRC

20. acyl-CoA oxidase (decanoyl-CoA), EC 1.3.3.6
   decanoyl-CoA + oxygen -> hydrogen peroxide + trans-dec-2-enoyl-CoA  (peroxisome)
   Genes: C5E4S2_ZYGRC

21. fatty-acid--CoA ligase (decanoate) (reversible), EC 6.2.1.3
   AMP + decanoyl-CoA + diphosphate -> ATP + CoA + decanoate  (peroxisome)
   Genes: C5DWJ0_ZYGRC

22. fatty-acid--CoA ligase (decanoate), EC 6.2.1.3
   ATP + CoA + decanoate -> AMP + decanoyl-CoA + diphosphate  (peroxisome)
   Genes: C5DWJ0_ZYGRC

23. acyl-CoA oxidase (hexacosanoyl-CoA), EC 1.3.3.6
   hexacosanoyl-CoA + oxygen -> hydrogen peroxide + trans-hexacos-2-enoyl-CoA  (peroxisome)
   Genes: C5E4S2_ZYGRC

24. mitochondrial alcohol dehydrogenase, EC 1.1.1.1
   acetaldehyde + H+ + NADH -> ethanol + NAD  (mitochondrion)
   Genes: ZYRO0C12562g or ZYRO0G03410g or ZYRO0C12562g

25. aldehyde dehydrogenase (2-methylbutanol, NAD), EC 1.1.1.1
   2-methylbutanal + H+ + NADH -> 2-methylbutanol + NAD  (mitochondrion)
   Genes: ZYRO0C12562g or ZYRO0G03410g or ZYRO0C12562g

26. aldehyde dehydrogenase (2-phenylethanol, NAD), EC 1.1.1.1
   H+ + NADH + phenylacetaldehyde -> 2-phenylethanol + NAD  (mitochondrion)
   Genes: ZYRO0C12562g or ZYRO0G03410g or ZYRO0C12562g

27. aldehyde dehydrogenase (acetylaldehyde, NAD), EC 1.2.1.5
   acetaldehyde + H2O + NAD -> acetate + 2 H+ + NADH  (mitochondrion)
   Genes: C5DSI8_ZYGRC or C5DTH7_ZYGRC

28. aldehyde dehydrogenase (acetylaldehyde, NADP), EC 1.2.1.5
   acetaldehyde + H2O + NADP(+) -> acetate + 2 H+ + NADPH  (mitochondrion)
   Genes: C5DSI8_ZYGRC or C5DTH7_ZYGRC

29. aldehyde dehydrogenase (indole-3-acetaldehyde, NAD), EC 1.2.1.5
   H2O + indol-3-ylacetaldehyde + NAD -> 2 H+ + indole-3-acetate + NADH  (mitochondrion)
   Genes: C5DSI8_ZYGRC or C5DTH7_ZYGRC

30. aldehyde dehydrogenase (indole-3-acetaldehyde, NADP), EC 1.2.1.5
   H2O + indol-3-ylacetaldehyde + NADP(+) -> 2 H+ + indole-3-acetate + NADPH  (mitochondrion)
   Genes: C5DSI8_ZYGRC or C5DTH7_ZYGRC

31. aldehyde dehydrogenase (isoamyl alcohol, NAD), EC 1.1.1.1
   3-methylbutanal + H+ + NADH -> isoamylol + NAD  (mitochondrion)
   Genes: ZYRO0C12562g or ZYRO0G03410g or ZYRO0C12562g

32. aldehyde dehydrogenase (isobutyl alcohol, NAD), EC 1.1.1.1
   H+ + isobutyraldehyde + NADH -> isobutanol + NAD  (mitochondrion)
   Genes: ZYRO0C12562g or ZYRO0G03410g or ZYRO0C12562g

33. aldehyde dehydrogenase (tryptophol, NAD), EC 1.1.1.1
   H+ + indol-3-ylacetaldehyde + NADH -> NAD + tryptophol  (mitochondrion)
   Genes: ZYRO0C12562g or ZYRO0G03410g or ZYRO0C12562g

34. Aminobutyraldehyde dehydrogenase, EC 1.2.1.5
   4-aminobutanal + H2O + NAD -> gamma-aminobutyrate + 2 H+ + NADH  (mitochondrion)
   Genes: C5DSI8_ZYGRC or C5DTH7_ZYGRC

35. N-formyltyrosine oxidase, EC 1.14.14.-
   H+ + 2 N-formyl-L-tyrosine + NADPH -> N,N'-diformyldityrosine + NADP(+)  (cytoplasm)
   Genes: C5DW39_ZYGRC and C5DW40_ZYGRC

36. aldehyde dehydrogenase (acetaldehyde, NADP), EC 1.2.1.4
   acetaldehyde + H2O + NADP(+) -> acetate + 2 H+ + NADPH  (cytoplasm)
   Genes: C5DSI8_ZYGRC or C5DTH7_ZYGRC

37. aldehyde dehydrogenase (indole-3-acetaldehyde, NADP), EC 1.2.1.4
   H2O + indol-3-ylacetaldehyde + NADP(+) -> 2 H+ + indole-3-acetate + NADPH  (cytoplasm)
   Genes: C5DSI8_ZYGRC or C5DTH7_ZYGRC

38. phytoceramidase, EC 1.14.14.-
   cerotic acid + phytosphingosine -> ceramide-2 (C26)  (endoplasmic reticulum)
   Genes: C5DW39_ZYGRC

39. acetyl-CoA C-acyltransferase (acetyl-CoA), EC 2.3.1.16
   CoA + acetoacetyl-CoA -> 2 acetyl-CoA  (peroxisome)
   Genes: C5DSG5_ZYGRC

40. acetyl-CoA C-acyltransferase (butanoyl-CoA), EC 2.3.1.16
   CoA + 3-oxohexanoyl-CoA -> acetyl-CoA + butanoyl-CoA  (peroxisome)
   Genes: C5DSG5_ZYGRC

41. acyl-CoA oxidase (butanoyl-CoA), EC 1.3.3.6
   oxygen + butanoyl-CoA -> hydrogen peroxide + but-2-enoyl-CoA  (peroxisome)
   Genes: C5E4S2_ZYGRC

42. acetyl-CoA C-acyltransferase (hexanoyl-CoA), EC 2.3.1.16
   CoA + 3-oxooctanoyl-CoA -> acetyl-CoA + hexanoyl-CoA  (peroxisome)
   Genes: C5DSG5_ZYGRC

43. acyl-CoA oxidase (hexanoyl-CoA), EC 1.3.3.6
   oxygen + hexanoyl-CoA -> hydrogen peroxide + trans-hex-2-enoyl-CoA  (peroxisome)
   Genes: C5E4S2_ZYGRC

44. acetyl-CoA C-acyltransferase (stearoyl-CoA), EC 2.3.1.16
   CoA + 3-oxoicosanoyl-CoA -> acetyl-CoA + stearoyl-CoA  (peroxisome)
   Genes: C5DSG5_ZYGRC

45. acyl-CoA oxidase (octadecanoyl-CoA), EC 1.3.3.6
   oxygen + stearoyl-CoA -> hydrogen peroxide + trans-octadec-2-enoyl-CoA  (peroxisome)
   Genes: C5E4S2_ZYGRC

46. fatty-acid--CoA ligase (octadecanoate), peroxisome (reversible), EC 6.2.1.3
   AMP + diphosphate + stearoyl-CoA -> ATP + CoA + stearate  (peroxisome)
   Genes: C5DWJ0_ZYGRC

47. fatty-acid--CoA ligase (octadecanoate), peroxisome, EC 6.2.1.3
   ATP + CoA + stearate -> AMP + diphosphate + stearoyl-CoA  (peroxisome)
   Genes: C5DWJ0_ZYGRC

48. acetyl-CoA C-acyltransferase (icosanoyl-CoA), EC 2.3.1.16
   CoA + 3-oxodocosanoyl-CoA -> acetyl-CoA + icosanoyl-CoA  (peroxisome)
   Genes: C5DSG5_ZYGRC

49. acyl-CoA oxidase (icosanoyl-CoA), EC 1.3.3.6
   oxygen + icosanoyl-CoA -> hydrogen peroxide + trans-icos-2-enoyl-CoA  (peroxisome)
   Genes: C5E4S2_ZYGRC

50. acetyl-CoA C-acyltransferase (docosanoyl-CoA), EC 2.3.1.16
   CoA + 3-oxotetracosanoyl-CoA -> acetyl-CoA + docosanoyl-CoA  (peroxisome)
   Genes: C5DSG5_ZYGRC

51. acyl-CoA oxidase (docosanoyl-CoA), EC 1.3.3.6
   oxygen + docosanoyl-CoA -> hydrogen peroxide + trans-docos-2-enoyl-CoA  (peroxisome)
   Genes: C5E4S2_ZYGRC

52. acetyl-CoA C-acyltransferase (cis-tetradec-7-enoyl-CoA), EC 2.3.1.16
   CoA + 3-oxo-cis-hexadec-9-enoyl-CoA -> acetyl-CoA + cis-tetradec-7-enoyl-CoA  (peroxisome)
   Genes: C5DSG5_ZYGRC

53. acyl-CoA oxidase (cis-tetradec-7-enoyl-CoA), EC 1.3.3.6
   oxygen + cis-tetradec-7-enoyl-CoA -> hydrogen peroxide + trans-2,cis-7-tetradecadienoyl-CoA  (peroxisome)
   Genes: C5E4S2_ZYGRC

54. acetyl-CoA C-acyltransferase (cis-dodec-5-enoyl-CoA), EC 2.3.1.16
   CoA + 3-oxo-cis-tetradec-7-enoyl-CoA -> acetyl-CoA + cis-dodec-5-enoyl-CoA  (peroxisome)
   Genes: C5DSG5_ZYGRC

55. acyl-CoA oxidase (cis-dodec-5-enoyl-CoA), EC 1.3.3.6
   oxygen + cis-dodec-5-enoyl-CoA -> hydrogen peroxide + trans-2,cis-5-dodecadienoyl-CoA  (peroxisome)
   Genes: C5E4S2_ZYGRC

56. delta3,delta2-enoyl-CoA isomerase (trans-2,cis-5-dodecadienoyl-CoA), EC 5.3.3.8
   trans-2,cis-5-dodecadienoyl-CoA -> trans-3,cis-5-dodecadienoyl-CoA  (peroxisome)
   Genes: C5DWF9_ZYGRC or C5DWF6_ZYGRC

57. acetyl-CoA C-acyltransferase (cis-dec-3-enoyl-CoA), EC 2.3.1.16
   CoA + 3-oxo-cis-dodec-5-enoyl-CoA -> acetyl-CoA + cis-dec-3-enoyl-CoA  (peroxisome)
   Genes: C5DSG5_ZYGRC

58. delta3,delta2-enoyl-CoA isomerase (cis-dec-3-enoyl-CoA), EC 5.3.3.8
   cis-dec-3-enoyl-CoA -> trans-dec-2-enoyl-CoA  (peroxisome)
   Genes: C5DWF9_ZYGRC or C5DWF6_ZYGRC

59. acetyl-CoA C-acyltransferase (cis-hexadec-7-enoyl-CoA), EC 2.3.1.16
   CoA + 3-oxo-cis-octadec-9-enoyl-CoA -> acetyl-CoA + cis-hexadec-7-enoyl-CoA  (peroxisome)
   Genes: C5DSG5_ZYGRC

60. acyl-CoA oxidase (cis-hexadec-7-enoyl-CoA), EC 1.3.3.6
   oxygen + cis-hexadec-7-enoyl-CoA -> hydrogen peroxide + trans-2,cis-7-hexadecadienoyl-CoA  (peroxisome)
   Genes: C5E4S2_ZYGRC

61. acetyl-CoA C-acyltransferase (cis-tetradec-5-enoyl-CoA), EC 2.3.1.16
   CoA + 3-oxo-cis-hexadec-7-enoyl-CoA -> acetyl-CoA + cis-tetradec-5-enoyl-CoA  (peroxisome)
   Genes: C5DSG5_ZYGRC

62. acyl-CoA oxidase (cis-tetradec-5-enoyl-CoA), EC 1.3.3.6
   oxygen + cis-tetradec-5-enoyl-CoA -> hydrogen peroxide + trans-2,cis-5-tetradecadienoyl-CoA  (peroxisome)
   Genes: C5E4S2_ZYGRC

63. delta3,delta2-enoyl-CoA isomerase (trans-2,cis-5-tetradecadienoyl-CoA), EC 5.3.3.8
   trans-2,cis-5-tetradecadienoyl-CoA -> trans-3,cis-5-tetradecadienoyl-CoA  (peroxisome)
   Genes: C5DWF9_ZYGRC or C5DWF6_ZYGRC

64. acetyl-CoA C-acyltransferase (cis-dodec-3-enoyl-CoA), EC 2.3.1.16
   CoA + 3-oxo-cis-tetradec-5-enoyl-CoA -> acetyl-CoA + cis-dodec-3-enoyl-CoA  (peroxisome)
   Genes: C5DSG5_ZYGRC

65. delta3,delta2-enoyl-CoA isomerase (cis-dodec-3-enoyl-CoA), EC 5.3.3.8
   cis-dodec-3-enoyl-CoA -> trans-dodec-2-enoyl-CoA  (peroxisome)
   Genes: C5DWF9_ZYGRC or C5DWF6_ZYGRC

66. delta3,delta2-enoyl-CoA isomerase (trans-dodec-3-enoyl-CoA), EC 5.3.3.8
   trans-dodec-3-enoyl-CoA -> trans-dodec-2-enoyl-CoA  (peroxisome)
   Genes: C5DWF9_ZYGRC or C5DWF6_ZYGRC

67. delta3,delta2-enoyl-CoA isomerase (trans-tetradec-3-enoyl-CoA), EC 5.3.3.8
   trans-tetradec-3-enoyl-CoA -> trans-tetradec-2-enoyl-CoA  (peroxisome)
   Genes: C5DWF9_ZYGRC or C5DWF6_ZYGRC

68. aldehyde dehydrogenase (2-methylbutanol, NAD) (arm)
   2-methylbutanal + H+ + NADH -> pmet_r_0166  (cytoplasm)
   Genes: ZYRO0C12562g or ZYRO0G03410g or ZYRO0C12562g or C5DYB4_ZYGRC

69. aldehyde dehydrogenase (2-methylbutanol, NAD) (No1)
   pmet_r_0166 + 8.0515e-06 prot_C5DTZ6 -> 2-methylbutanol + NAD  (cytoplasm)
   Genes: ZYRO0C12562g

70. aldehyde dehydrogenase (2-methylbutanol, NAD) (No2)
   pmet_r_0166 + 8.0515e-06 prot_C5DZD3 -> 2-methylbutanol + NAD  (cytoplasm)
   Genes: ZYRO0G03410g

71. aldehyde dehydrogenase (2-methylbutanol, NAD) (No3)
   pmet_r_0166 + 8.0515e-06 prot_C5DYB4 -> 2-methylbutanol + NAD  (cytoplasm)
   Genes: ZYRO0C12562g

72. aldehyde dehydrogenase (2-phenylethanol, NAD) (arm)
   H+ + NADH + phenylacetaldehyde -> pmet_r_0169  (cytoplasm)
   Genes: ZYRO0C12562g or ZYRO0G03410g or ZYRO0C12562g or C5DYB4_ZYGRC

73. aldehyde dehydrogenase (2-phenylethanol, NAD) (No1)
   8.0515e-06 prot_C5DTZ6 + pmet_r_0169 -> 2-phenylethanol + NAD  (cytoplasm)
   Genes: ZYRO0C12562g

74. aldehyde dehydrogenase (2-phenylethanol, NAD) (No2)
   8.0515e-06 prot_C5DZD3 + pmet_r_0169 -> 2-phenylethanol + NAD  (cytoplasm)
   Genes: ZYRO0G03410g

75. aldehyde dehydrogenase (2-phenylethanol, NAD) (No3)
   8.0515e-06 prot_C5DYB4 + pmet_r_0169 -> 2-phenylethanol + NAD  (cytoplasm)
   Genes: ZYRO0C12562g

76. aldehyde dehydrogenase (isoamyl alcohol, NAD) (arm)
   3-methylbutanal + H+ + NADH -> pmet_r_0179  (cytoplasm)
   Genes: ZYRO0C12562g or ZYRO0G03410g or ZYRO0C12562g or C5DYB4_ZYGRC

77. aldehyde dehydrogenase (isoamyl alcohol, NAD) (No1)
   8.0515e-06 prot_C5DTZ6 + pmet_r_0179 -> isoamylol + NAD  (cytoplasm)
   Genes: ZYRO0C12562g

78. aldehyde dehydrogenase (isoamyl alcohol, NAD) (No2)
   8.0515e-06 prot_C5DZD3 + pmet_r_0179 -> isoamylol + NAD  (cytoplasm)
   Genes: ZYRO0G03410g

79. aldehyde dehydrogenase (isoamyl alcohol, NAD) (No3)
   8.0515e-06 prot_C5DYB4 + pmet_r_0179 -> isoamylol + NAD  (cytoplasm)
   Genes: ZYRO0C12562g

80. aldehyde dehydrogenase (isobutyl alcohol, NAD) (arm)
   H+ + isobutyraldehyde + NADH -> pmet_r_0182  (cytoplasm)
   Genes: ZYRO0C12562g or ZYRO0G03410g or ZYRO0C12562g or C5DYB4_ZYGRC

81. aldehyde dehydrogenase (isobutyl alcohol, NAD) (No1)
   8.0515e-06 prot_C5DTZ6 + pmet_r_0182 -> isobutanol + NAD  (cytoplasm)
   Genes: ZYRO0C12562g

82. aldehyde dehydrogenase (isobutyl alcohol, NAD) (No2)
   8.0515e-06 prot_C5DZD3 + pmet_r_0182 -> isobutanol + NAD  (cytoplasm)
   Genes: ZYRO0G03410g

83. aldehyde dehydrogenase (isobutyl alcohol, NAD) (No3)
   8.0515e-06 prot_C5DYB4 + pmet_r_0182 -> isobutanol + NAD  (cytoplasm)
   Genes: ZYRO0C12562g

84. aldehyde dehydrogenase (tryptophol, NAD) (arm)
   H+ + indol-3-ylacetaldehyde + NADH -> pmet_r_0186  (cytoplasm)
   Genes: ZYRO0C12562g or ZYRO0G03410g or ZYRO0C12562g or C5DYB4_ZYGRC

85. aldehyde dehydrogenase (tryptophol, NAD) (No1)
   8.0515e-06 prot_C5DTZ6 + pmet_r_0186 -> NAD + tryptophol  (cytoplasm)
   Genes: ZYRO0C12562g

86. aldehyde dehydrogenase (tryptophol, NAD) (No2)
   8.0515e-06 prot_C5DZD3 + pmet_r_0186 -> NAD + tryptophol  (cytoplasm)
   Genes: ZYRO0G03410g

87. aldehyde dehydrogenase (tryptophol, NAD) (No3)
   8.0515e-06 prot_C5DYB4 + pmet_r_0186 -> NAD + tryptophol  (cytoplasm)
   Genes: ZYRO0C12562g

88. formaldehyde dehydrogenase (No1)
   formaldehyde + glutathione + NAD + 3.1458e-06 prot_C5DYB4 -> H+ + NADH + S-formylglutathione  (cytoplasm)
   Genes: C5DYB4_ZYGRC

89. acetyl-CoA C-acetyltransferase, EC 2.3.1.9
   2 acetyl-CoA -> acetoacetyl-CoA + CoA  (cytoplasm)
   Genes: C5DPE5_ZYGRC

90. acetyl-CoA C-acetyltransferase (reversible), EC 2.3.1.9
   acetoacetyl-CoA + CoA -> 2 acetyl-CoA  (cytoplasm)
   Genes: C5DPE5_ZYGRC

91. acetyl-CoA C-acetyltransferase, EC 2.3.1.9
   2 acetyl-CoA -> acetoacetyl-CoA + CoA  (mitochondrion)
   Genes: C5DPE5_ZYGRC

92. acetyl-CoA C-acetyltransferase (reversible), EC 2.3.1.9
   acetoacetyl-CoA + CoA -> 2 acetyl-CoA  (mitochondrion)
   Genes: C5DPE5_ZYGRC

93. alcohol dehydrogenase (ethanol to acetaldehyde), EC 1.1.1.1
   ethanol + NAD -> acetaldehyde + H+ + NADH  (cytoplasm)
   Genes: ZYRO0C12562g or ZYRO0G03410g or ZYRO0C12562g

94. alcohol dehydrogenase, (acetaldehyde to ethanol), EC 1.1.1.1
   acetaldehyde + H+ + NADH -> ethanol + NAD  (cytoplasm)
   Genes: ZYRO0C12562g or ZYRO0G03410g or ZYRO0C12562g

95. fatty-acid--CoA ligase (dodecanoate), ER membrane, EC 6.2.1.3
   CoA + ATP + laurate -> lauroyl-CoA + AMP + diphosphate  (endoplasmic reticulum membrane)
   Genes: C5DYF9_ZYGRC

96. fatty-acid--CoA ligase (dodecanoate), ER membrane (reversible), EC 6.2.1.3
   lauroyl-CoA + AMP + diphosphate -> CoA + ATP + laurate  (endoplasmic reticulum membrane)
   Genes: C5DYF9_ZYGRC

97. fatty-acid--CoA ligase (tetradecanoate), ER membrane, EC 6.2.1.3
   CoA + ATP + myristate -> myristoyl-CoA + AMP + diphosphate  (endoplasmic reticulum membrane)
   Genes: C5DYF9_ZYGRC

98. fatty-acid--CoA ligase (tetradecanoate), ER membrane (reversible), EC 6.2.1.3
   myristoyl-CoA + AMP + diphosphate -> CoA + ATP + myristate  (endoplasmic reticulum membrane)
   Genes: C5DYF9_ZYGRC

99. fatty-acid--CoA ligase (hexadecanoate), ER membrane, EC 6.2.1.3
   CoA + ATP + palmitate -> palmitoyl-CoA + AMP + diphosphate  (endoplasmic reticulum membrane)
   Genes: C5DYF9_ZYGRC

100. fatty-acid--CoA ligase (hexadecanoate), ER membrane (reversible), EC 6.2.1.3
   palmitoyl-CoA + AMP + diphosphate -> CoA + ATP + palmitate  (endoplasmic reticulum membrane)
   Genes: C5DYF9_ZYGRC

101. fatty-acid--CoA ligase (hexadecenoate), ER membrane, EC 6.2.1.3
   CoA + ATP + palmitoleate -> palmitoleoyl-CoA(4-) + AMP + diphosphate  (endoplasmic reticulum membrane)
   Genes: C5DYF9_ZYGRC

102. fatty-acid--CoA ligase (hexadecenoate), ER membrane (reversible), EC 6.2.1.3
   palmitoleoyl-CoA(4-) + AMP + diphosphate -> CoA + ATP + palmitoleate  (endoplasmic reticulum membrane)
   Genes: C5DYF9_ZYGRC

103. fatty-acid--CoA ligase (octadecanoate), ER membrane, EC 6.2.1.3
   CoA + ATP + stearate -> stearoyl-CoA + AMP + diphosphate  (endoplasmic reticulum membrane)
   Genes: C5DYF9_ZYGRC

104. fatty-acid--CoA ligase (octadecanoate), ER membrane (reversible), EC 6.2.1.3
   stearoyl-CoA + AMP + diphosphate -> CoA + ATP + stearate  (endoplasmic reticulum membrane)
   Genes: C5DYF9_ZYGRC

105. fatty-acid--CoA ligase (octadecenoate), ER membrane, EC 6.2.1.3
   CoA + ATP + oleate -> oleoyl-CoA + AMP + diphosphate  (endoplasmic reticulum membrane)
   Genes: C5DYF9_ZYGRC

106. fatty-acid--CoA ligase (octadecenoate), ER membrane (reversible), EC 6.2.1.3
   oleoyl-CoA + AMP + diphosphate -> CoA + ATP + oleate  (endoplasmic reticulum membrane)
   Genes: C5DYF9_ZYGRC

107. fatty-acid--CoA ligase (dodecanoate), lipid particle, EC 6.2.1.3
   CoA + ATP + laurate -> diphosphate + AMP + lauroyl-CoA  (lipid particle)
   Genes: C5DYF9_ZYGRC

108. fatty-acid--CoA ligase (dodecanoate), lipid particle (reversible), EC 6.2.1.3
   diphosphate + AMP + lauroyl-CoA -> CoA + ATP + laurate  (lipid particle)
   Genes: C5DYF9_ZYGRC

109. fatty-acid--CoA ligase (tetradecanoate), lipid particle, EC 6.2.1.3
   CoA + ATP + myristate -> diphosphate + AMP + myristoyl-CoA  (lipid particle)
   Genes: C5DYF9_ZYGRC

110. fatty-acid--CoA ligase (tetradecanoate), lipid particle (reversible), EC 6.2.1.3
   diphosphate + AMP + myristoyl-CoA -> CoA + ATP + myristate  (lipid particle)
   Genes: C5DYF9_ZYGRC

111. fatty-acid--CoA ligase (hexadecanoate), lipid particle, EC 6.2.1.3
   CoA + ATP + palmitate -> diphosphate + AMP + palmitoyl-CoA  (lipid particle)
   Genes: C5DYF9_ZYGRC

112. fatty-acid--CoA ligase (hexadecanoate), lipid particle (reversible), EC 6.2.1.3
   diphosphate + AMP + palmitoyl-CoA -> CoA + ATP + palmitate  (lipid particle)
   Genes: C5DYF9_ZYGRC

113. fatty-acid--CoA ligase (hexadecenoate), lipid particle, EC 6.2.1.3
   CoA + ATP + palmitoleate -> diphosphate + AMP + palmitoleoyl-CoA(4-)  (lipid particle)
   Genes: C5DYF9_ZYGRC

114. fatty-acid--CoA ligase (hexadecenoate), lipid particle (reversible), EC 6.2.1.3
   diphosphate + AMP + palmitoleoyl-CoA(4-) -> CoA + ATP + palmitoleate  (lipid particle)
   Genes: C5DYF9_ZYGRC

115. fatty-acid--CoA ligase (octadecanoate), lipid particle, EC 6.2.1.3
   CoA + ATP + stearate -> diphosphate + AMP + stearoyl-CoA  (lipid particle)
   Genes: C5DYF9_ZYGRC

116. fatty-acid--CoA ligase (octadecanoate), lipid particle (reversible), EC 6.2.1.3
   diphosphate + AMP + stearoyl-CoA -> CoA + ATP + stearate  (lipid particle)
   Genes: C5DYF9_ZYGRC

117. fatty-acid--CoA ligase (octadecenoate), lipid particle, EC 6.2.1.3
   CoA + ATP + oleate -> diphosphate + AMP + oleoyl-CoA  (lipid particle)
   Genes: C5DYF9_ZYGRC

118. fatty-acid--CoA ligase (octadecenoate), lipid particle (reversible), EC 6.2.1.3
   diphosphate + AMP + oleoyl-CoA -> CoA + ATP + oleate  (lipid particle)
   Genes: C5DYF9_ZYGRC

119. fatty-acid--CoA ligase (hexadecenoate), peroxisome, EC 6.2.1.3
   ATP + CoA + palmitoleate -> AMP + diphosphate + palmitoleoyl-CoA(4-)  (peroxisome)
   Genes: C5DWJ0_ZYGRC

120. acyl-CoA oxidase (palmitoleoyl-CoA), EC 1.3.3.6
   oxygen + palmitoleoyl-CoA(4-) -> hydrogen peroxide + trans-2,cis-9-hexadecadienoyl-CoA  (peroxisome)
   Genes: C5E4S2_ZYGRC

121. fatty-acid--CoA ligase (hexadecenoate), peroxisome (reversible), EC 6.2.1.3
   AMP + diphosphate + palmitoleoyl-CoA(4-) -> ATP + CoA + palmitoleate  (peroxisome)
   Genes: C5DWJ0_ZYGRC

122. fatty-acid--CoA ligase (octadecenoate), peroxisome, EC 6.2.1.3
   ATP + CoA + oleate -> AMP + diphosphate + oleoyl-CoA  (peroxisome)
   Genes: C5DWJ0_ZYGRC

123. acyl-CoA oxidase (oleoyl-CoA), EC 1.3.3.6
   oleoyl-CoA + oxygen -> hydrogen peroxide + trans-2,cis-9-octadecadienoyl-CoA  (peroxisome)
   Genes: C5E4S2_ZYGRC

124. fatty-acid--CoA ligase (octadecenoate), peroxisome (reversible), EC 6.2.1.3
   AMP + diphosphate + oleoyl-CoA -> ATP + CoA + oleate  (peroxisome)
   Genes: C5DWJ0_ZYGRC

125. fatty-acid--CoA ligase (arachidate), cell envelope, EC 6.2.1.3
   ATP + CoA + arachidate -> AMP + diphosphate + icosanoyl-CoA  (cell envelope)
   Genes: C5DYF9_ZYGRC

126. fatty-acid--CoA ligase (arachidate), cell envelope (reversible), EC 6.2.1.3
   AMP + diphosphate + icosanoyl-CoA -> ATP + CoA + arachidate  (cell envelope)
   Genes: C5DYF9_ZYGRC

127. fatty-acid--CoA ligase (behenate), cell envelope, EC 6.2.1.3
   ATP + CoA + behenate -> AMP + diphosphate + docosanoyl-CoA  (cell envelope)
   Genes: C5DYF9_ZYGRC

128. fatty-acid--CoA ligase (behenate), cell envelope (reversible), EC 6.2.1.3
   AMP + diphosphate + docosanoyl-CoA -> ATP + CoA + behenate  (cell envelope)
   Genes: C5DYF9_ZYGRC

129. fatty-acid--CoA ligase (lignoceric acid), cell envelope, EC 6.2.1.3
   ATP + CoA + lignoceric acid -> AMP + diphosphate + tetracosanoyl-CoA  (cell envelope)
   Genes: C5DYF9_ZYGRC

130. fatty-acid--CoA ligase (lignoceric acid), cell envelope (reversible), EC 6.2.1.3
   AMP + diphosphate + tetracosanoyl-CoA -> ATP + CoA + lignoceric acid  (cell envelope)
   Genes: C5DYF9_ZYGRC

131. fatty-acid--CoA ligase (cerotic acid), cell envelope, EC 6.2.1.3
   ATP + CoA + cerotic acid -> AMP + diphosphate + hexacosanoyl-CoA  (cell envelope)
   Genes: C5DYF9_ZYGRC

132. fatty-acid--CoA ligase (cerotic acid), cell envelope (reversible), EC 6.2.1.3
   AMP + diphosphate + hexacosanoyl-CoA -> ATP + CoA + cerotic acid  (cell envelope)
   Genes: C5DYF9_ZYGRC

Genes: C5DSG5_ZYGRC, C5DPE5_ZYGRC, C5E4S2_ZYGRC, ZYRO0C12562g, ZYRO0G03410g, C5DSI8_ZYGRC, C5DTH7_ZYGRC, C5DWJ0_ZYGRC, C5DW39_ZYGRC, C5DW40_ZYGRC, C5DYF9_ZYGRC, C5DWF9_ZYGRC, C5DWF6_ZYGRC, C5DYB4_ZYGRC

Subsystem: Fatty acid degradation